Organism: Panicum hallii
Source: MapMan bin assignment (PLAZA 5.0)

Genes assigned to this bin (2):
- Pahal.1G281600
- Pahal.4G222900

MapMan bin: Protein homeostasis > ubiquitin-proteasome system > membrane-associated protein degradation > ER-associated protein degradation (ERAD) > HRD1 E3 ubiquitin ligase complex > E3 ubiquitin ligase component HRD1
Identifier: 19.2.4.2.1.1
Parent bin: Protein homeostasis > ubiquitin-proteasome system > membrane-associated protein degradation > ER-associated protein degradation (ERAD) > HRD1 E3 ubiquitin ligase complex
